Organism: Prunus persica
Source: PpersicaCyc enzyme list, placed on PMN pathways by enzyme name (computationally predicted pathway/genome database)

Reactions in order:
1. UDP-α-D-xylose <=> UDP-β-L-arabinopyranose (EC 5.1.3.5)
   enzyme: UDP-xylose 4-epimerase, encoded by Prupe.4G101700, Prupe.3G187800, Prupe.5G093300

Genes (3): Prupe.4G101700, Prupe.3G187800, Prupe.5G093300

This is the pathway UDP-β-L-arabinose biosynthesis I (from UDP-α-D-xylose)

Identifier: PWY-63
Synonyms: UDP-L-arabinose biosynthesis (de novo synthesis); UDP-L-arabinose biosynthesis I (from UDP-xylose)
Pathway class: UDP-sugar Biosynthesis
Part of: UDP-sugars interconversion
Linked pathways: UDP-α-D-xylose -> UDP-α-D-xylose biosynthesis
Evidence in the reference record: computational

Summary (from the reference record of this pathway):
General Information: L-Arabinose, the 4-epimer of D-xylose, is a monosaccharide found primarily in plants. It is mainly present in cell wall polymers such as pectic (rhamnogalacturonan I, rhamnogalacturonan II) and hemicellulosic (xylan, xyloglucan) components, as well as in the glycosyl-moieties of proteins such as arabinogalactan proteins and extensions [PMID 10517829, 10640355]. Although little is known of the incorporation of arabinose into these polymers or the contribution of the arabinosyl-substituents to the functions of the wall polymers, it has been demonstrated that arabinose-containing polymers are derived from UDP-L-arabinose, the activated sugar used by arabinosyltransferases. The formation of UDP-L-arabinose occurs via two routes: a) the de novo synthesis route (this pathway) involves the epimerisation of UDP-D-xylose by a UDP-D-xylose 4-epimerase, and b) a salvage pathway leading to the formation of UDP-L-arabinose from free arabinose (UDP-β-L-arabinose biosynthesis II (from β-L-arabinose)). Key Notes on the Enzymes: Few UDP-D-xylose 4-epimerases have been described in the literature although this enzymatic activity has been described for several plants [PMID 192218, 192219, 13821949, 5483919]. One has been purified from wheat germ extract. When the enzymatic activity of this enzyme was tested, the reversible conversion of UDP-L-arabinose (UDP-L-Ara) to UDP-D-xylose (UDP-D-Xyl) was achieved with an equilibrium constant of 1.25 [PMID 5483919]. More recently, the Arabidopsis thaliana MUR4 mutant was described which was shown to be affected in its ability to epimerize UDP-D-Xyl to UDP-L-Ara [PMID 10517829, 12566589]. Although the MUR4 protein was expressed in transgenic yeast cells and shown to possess UDP-D-xylose 4-epimerase activity, the corresponding enzyme has not yet been fully purified. Important Note: In cell wall the majority of arabinose is in a furanose, not pyranose, configuration.
